External stimuli response > symbiont
Sequoiadendron giganteum, MapMan bin assignment (PLAZA 5.0)

Identifier: 26.10
Parent bin: External stimuli response
Child terms with annotated genes: External stimuli response > symbiont > symbiosis signalling pathway (18); External stimuli response > symbiont > arbuscule branching (6); External stimuli response > symbiont > lipid biosynthesis (5); External stimuli response > symbiont > solute transport (2)

External stimuli response > symbiont > symbiosis signalling pathway (18):
SEGI_03126, SEGI_05447, SEGI_06022, SEGI_06251, SEGI_06606, SEGI_06733, SEGI_10081, SEGI_10751, SEGI_12817, SEGI_15492, SEGI_16704, SEGI_19769, SEGI_29430, SEGI_29909, SEGI_31783, SEGI_32364, SEGI_32460, SEGI_32849

External stimuli response > symbiont > arbuscule branching (6):
SEGI_07362, SEGI_07555, SEGI_09173, SEGI_18934, SEGI_23118, SEGI_25300

External stimuli response > symbiont > lipid biosynthesis (5):
SEGI_00394, SEGI_06125, SEGI_27922, SEGI_34362, SEGI_36290

External stimuli response > symbiont > solute transport (2):
SEGI_16506, SEGI_19411
